KBase model GCF_000023725.1, a genome-scale metabolic model of Flavobacteriaceae bacterium 3519-10: subsystems with one or two reactions
The model file names no subsystems; reactions are grouped by the subsystem or pathway that their identifiers have in BiGG, VMH, KEGG or MetaCyc, so a group may be only a fragment of its pathway.

Benzoate degradation
- NADP + (S)-3-Hydroxybutyryl-CoA ⇌ NADPH + H+ + Acetoacetyl-CoA in the cytosol. (S)-3-Hydroxybutanoyl-CoA:NADP+ oxidoreductase (EC 1.1.1.157), encoded by FIC_RS04580 and FIC_RS04590 and FIC_RS10985.

superpathway of (Kdo)2-lipid A biosynthesis
- D-Arabinose5-phosphate ⇌ D-Ribulose5-phosphate in the cytosol. D-arabinose-5-phosphate aldose-ketose-isomerase (EC 5.3.1.13), encoded by FIC_RS07965.

(aminomethyl)phosphonate degradation
- H2O + PPi → 2 Phosphate + H+ in the cytosol. diphosphate phosphohydrolase (EC 3.6.1.1), encoded by FIC_RS06960.

Methionine Metabolism
- L-Serine + Homocysteine ⇌ H2O + Cystathionine in the cytosol. L-Serine hydro-lyase (adding homocysteine) (EC 4.2.1.22), encoded by FIC_RS03580 and FIC_RS06500.

Cysteine Metabolism
- H2S2O3 + O-Acetyl-L-serine + trdrd → Acetate + H+ + Sulfite + L-Cysteine + trdox in the cytosol. O3-acetyl-L-serine:thiosulfate 2-amino-2-carboxyethyltransferase (reducing, L-cysteine-forming) (EC 2.5.1.47, 2.5.1.49), encoded by FIC_RS10355.

Transport, Vacuolar
- H2O [cytosol] → H2O [extracellular space]. H2Ot5, no gene assigned.
- L-Glutamate [extracellular space] + H+ [extracellular space] ⇌ L-Glutamate [cytosol] + H+ [cytosol]. GLUt2, encoded by FIC_RS11155.

Purine and Pyrimidine Biosynthesis
- S-Dihydroorotate + Menaquinone 8 → Orotate + Menaquinol 8 in the cytosol. dihydroorotic acid (menaquinone-8) (EC 1.3.3.1), encoded by FIC_RS00220.

Transport, extracellular
- Ca2+ [cytosol] + H+ [extracellular space] ⇌ Ca2+ [extracellular space] + H+ [cytosol]. calcium transport in/out via proton antiporter (EC 2.A.19.-.-), encoded by FIC_RS00100.

Cyanoamino acid metabolism
- L-Glutamate + L-3-Cyanoalanine ⇌ H2O + gamma-Glutamyl-beta-cyanoalanine in the cytosol. (5-Glutamyl)-peptide:amino-acid 5-glutamyltransferase (EC 2.3.2.2), encoded by FIC_RS07535.

Nitrogen metabolism
- H2O + NO + Oxidized azurin ⇌ 2 H+ + Nitrite + Reduced azurin in the cytosol. nitric-oxide:oxidized azurin oxidoreductase (EC 1.7.2.1), encoded by FIC_RS01870.
- H+ + H2CO3 ⇌ H2O + CO2 in the cytosol. carbonate hydro-lyase (carbon-dioxide-forming) (EC 4.2.1.1), encoded by FIC_RS11560 and FIC_RS11575 and FIC_RS11570.

Transport, Outer Membrane Porin
- Nicotinamide ribonucleotide [extracellular space] ⇌ Nicotinamide ribonucleotide [cytosol]. NMN permease, encoded by FIC_RS02945.

catechol degradation to beta-ketoadipate
- Muconolactone ⇌ H+ + cis,cis-Muconate in the cytosol. 2,5-Dihydro-5-oxofuran-2-acetate lyase (decyclizing) (EC 5.5.1.1), encoded by FIC_RS00565.

Carbon fixation in photosynthetic organisms
- Sedoheptulose 1,7-bisphosphate ⇌ Glycerone-phosphate + D-Erythrose4-phosphate in the cytosol. Sedoheptulose 1,7-bisphosphate D-glyceraldehyde-3-phosphate-lyase (EC 4.1.2.-, 4.1.2.13), encoded by FIC_RS12310.
- D-fructose-6-phosphate + Glyceraldehyde3-phosphate ⇌ D-Xylulose5-phosphate + D-Erythrose4-phosphate in the cytosol. D-Fructose 6-phosphate:D-glyceraldehyde-3-phosphate glycolaldehyde transferase (EC 2.2.1.1), encoded by FIC_RS02445 or FIC_RS02450.

Transport, periplasmatic
- H+ [extracellular space] + Uridine [extracellular space] ⇌ H+ [cytosol] + Uridine [cytosol]. Uridine permease, encoded by FIC_RS04785.

Lipoic acid metabolism
- ATP + Lipoate ⇌ PPi + Lipoyl-AMP in the cytosol. ATP:lipoate adenylyltransferase (EC 2.7.7.63), encoded by FIC_RS09665.

superoxide radicals degradation
- 2 H+ + 2 O2- → O2 + H2O2 in the cytosol. Superoxide:superoxide oxidoreductase (EC 1.15.1.1), encoded by FIC_RS11745 or FIC_RS12600.

superpathway of chorismate metabolism
- H2O + GTP → Formate + H+ + 7,8-Dihydroneopterin 3'-triphosphate in the cytosol. GTP 7,8-8,9-dihydrolase (EC 3.5.4.16), encoded by FIC_RS01915.
- 1-4-Dihydroxy-2-naphthoate + Farnesylfarnesylgeraniol → CO2 + PPi + 2-Demethylmenaquinol 8 in the cytosol. 1,4-dihydroxy-2-naphthoate octaprenyltransferase (EC 2.5.1.74), no gene assigned.

Lysine degradation
- 2-Oxo-6-aminocaproate → H2O + H+ + delta1-Piperideine-2-carboxylate in the cytosol. 6-Amino-2-oxohexanoate cyclation, no gene assigned.
- NADH + H+ + Crotonyl-CoA → NAD + Butyryl-CoA in the cytosol. Butanoyl-CoA:(acceptor) 2,3-oxidoreductase (EC 1.3.1.44, 1.3.8.1), encoded by FIC_RS04270 or (FIC_RS07825 and FIC_RS04675).

Citric Acid Cycle
- Fumarate + Menaquinol 8 ⇌ Succinate + Menaquinone 8 in the cytosol. fumarate reductase (EC 1.3.99.1), encoded by FIC_RS09755 or (FIC_RS09755 and FIC_RS09750).
- Fumarate + 2-Demethylmenaquinol 8 ⇌ Succinate + 2-Demethylmenaquinone 8 in the cytosol. fumarate reductase (EC 1.3.99.1), encoded by FIC_RS09755 or (FIC_RS09755 and FIC_RS09750).

Oxidoreduction of electron transfer metabolites
- NADH [cytosol] + 4.5 H+ [cytosol] + Ubiquinone-8 [cytosol] ⇌ NAD [cytosol] + 3.5 H+ [extracellular space] + Ubiquinol-8 [cytosol]. NADH dehydrogenase (ubiquinone-8 & 3.5 protons) (EC 1.6.5.3), encoded by FIC_RS08265 and FIC_RS08245 and FIC_RS08275 and FIC_RS08255 and FIC_RS08235 and FIC_RS08220 and FIC_RS08280 and FIC_RS08250 and FIC_RS08240 and FIC_RS08230 and FIC_RS08260 and FIC_RS08225 and FIC_RS08270 and FIC_RS08285.

rubber biosynthesis
- Isopentenyldiphosphate + Farnesyldiphosphate → PPi + H+ + trans,trans,cis-Geranylgeranyl diphosphate in the cytosol. Farnesyl diphosphate:Isopentenyl diphosphate farnesyl cistransferase (EC 2.5.1.-), encoded by FIC_RS00935.

Tryptophan metabolism
- H2O + L-Tryptophan → NH3 + Pyruvate + indol in the cytosol. L-tryptophan indole-lyase (deaminating; pyruvate-forming) (EC 4.1.99.1), encoded by FIC_RS12085.

Lipids
- NADH + H+ + (2E)-Hexadecenoyl-CoA → NAD + Palmitoyl-CoA in the cytosol. acyl-CoA dehydrogenase (hexadecanoyl-CoA), encoded by FIC_RS04270.

ATP biosynthesis
- ADP [cytosol] + Phosphate [cytosol] + 4 H+ [extracellular space] ⇌ H2O [cytosol] + ATP [cytosol] + 3 H+ [cytosol]. F(1)-ATPase (EC 3.6.3.14, 7.1.2.2), encoded by FIC_RS04105 and FIC_RS06465 and FIC_RS04100 and FIC_RS06470 and FIC_RS04110.

D-Alanine metabolism
- L-Alanine ⇌ D-Alanine in the cytosol. alanine racemase (EC 5.1.1.1), encoded by FIC_RS12705.
- ATP + 2 D-Alanine → ADP + Phosphate + H+ + Ala-Ala in the cytosol. D-AlanineD-Alanine ligase (ADP-forming) (EC 6.3.2.4), no gene assigned.

Butanoate metabolism
- ATP + CoA + Acetoacetate → PPi + AMP + H+ + Acetoacetyl-CoA in the cytosol. Acetoacetate:CoA ligase (AMP-forming) (EC 6.2.1.16), encoded by FIC_RS07830 and FIC_RS09185.

aerobic respiration I (cytochrome c)
- NADH + H+ + Ubiquinone-8 → NAD + Ubiquinol-8 in the cytosol. dihydronicotinamide adenine dinucleotide-coenzyme Q reductase (EC 1.6.5.2, 1.6.5.3, 1.6.5.9), encoded by FIC_RS09095.
- Succinate + Ubiquinone-8 ⇌ Fumarate + Ubiquinol-8 in the cytosol. fumarate reductase complex (i.e. FRD, involved in anaerobic respiration, repressed in aerobic respiration) (EC 1.3.5.1, 1.3.99.1), encoded by FIC_RS09755 or (FIC_RS09755 and FIC_RS09750).

Synthesis and degradation of ketone bodies
- HMG-CoA ⇌ Acetyl-CoA + Acetoacetate in the cytosol. (S)-3-hydroxy-3-methylglutaryl-CoA acetoacetate-lyase (acetyl-CoA-forming) (EC 4.1.3.4), encoded by FIC_RS00475.
- Succinyl-CoA + Acetoacetate ⇌ Succinate + Acetoacetyl-CoA in the cytosol. succinyl-CoA:acetoacetate CoA-transferase (EC 2.8.3.5), encoded by FIC_RS04340 or FIC_RS04325.

enterobacterial common antigen biosynthesis
- UDP-N-acetylglucosamine + Undecaprenylphosphate ⇌ UMP + Undecaprenyl diphospho N-acetyl-glucosamine in the cytosol. UDP-N-acetyl-D-glucosamine:undecaprenyl-phosphate N-acetyl-D-glucosamine phosphotransferase (EC 2.7.8.33), encoded by FIC_RS09535 and FIC_RS00915.

pyruvate fermentation to hexanol (engineered)
- NADH + H+ + (2E)-Hexenoyl-CoA → NAD + Hexanoyl-CoA in the cytosol. trans-2-hexenoyl-CoA  reductase (NAD+) (EC 1.3.1.44), encoded by FIC_RS04270.

long-chain fatty acid activation
- ATP + CoA + ocdca → PPi + AMP + H+ + strcoa in the cytosol. acyl-coenzyme A ligase (EC 6.2.1.3), encoded by FIC_RS07830 and FIC_RS09185.
- ATP + CoA + Myristic acid → PPi + AMP + H+ + Myristoyl-CoA in the cytosol. acyl-coenzyme A ligase (EC 6.2.1.3), encoded by FIC_RS07830 and FIC_RS09185.

Valine, leucine, and isoleucine metabolism
- NAD + 3-Hydroxyisobutyrate ⇌ NADH + H+ + 3-Oxo-2-methylpropanoate in the cytosol. 3-Hydroxy-2-methylpropanoate:NAD+ oxidoreductase (EC 1.1.1.31), encoded by FIC_RS04695 and FIC_RS10985.
- NADH + H+ + Dimethylacryloyl-CoA → NAD + Isovaleryl-CoA in the cytosol. acyl-CoA dehydrogenase (isovaleryl-CoA) (EC 1.3.99.10), no gene assigned.

Carbon fixation pathways in prokaryotes
- Fumarate + FADH2 → FAD + Succinate + H+ in the cytosol. Succinate:(acceptor) oxidoreductase (EC 1.3.99.1), encoded by FIC_RS09755 and FIC_RS09750.

Glycerolipid metabolism
- NAD + Glycerol ⇌ NADH + H+ + D-Glyceraldehyde in the cytosol. Glycerol:NAD+ oxidoreductase (EC 1.1.1.-, 1.1.1.1, 1.1.1.21), encoded by FIC_RS10905.
- H2O + NAD + D-Glyceraldehyde → NADH + 2 H+ + Glycerate in the cytosol. D-Glyceraldehyde:NAD+ oxidoreductase (EC 1.2.1.3), encoded by FIC_RS03915 and FIC_RS09070.

superpathway of cytosolic glycolysis (plants), pyruvate dehydrogenase and TCA cycle
- NAD + CoA + 2-Oxoglutarate ⇌ NADH + CO2 + Succinyl-CoA in the cytosol. 2-Oxoglutarate dehydrogenase complex (EC 1.2.1.M9, 1.2.4.2, 1.8.1.4), encoded by FIC_RS03875 or FIC_RS07920 or FIC_RS03880.

Nucleotide Metabolism
- AMP + Triphosphate ⇌ ADP + PPi in the cytosol. adenylate kinase (Inorganic triphosphate), encoded by FIC_RS03705.

Aminobenzoate degradation
- H2O + 4-Nitrophenyl phosphate → Phosphate + PNP in the cytosol. 4-Nitrophenyl phosphate phosphohydrolase (EC 3.1.3.1, 3.1.3.2, 3.1.3.41), encoded by FIC_RS10330.

superpathway of histidine, purine, and pyrimidine biosynthesis
- S-Dihydroorotate + Ubiquinone-8 → Orotate + Ubiquinol-8 in the cytosol. (S)-dihydroorotate:quinone oxidoreductase (EC 1.3.3.1, 1.3.5.2), encoded by FIC_RS00220.

sedoheptulose bisphosphate bypass
- ATP + Sedoheptulose7-phosphate ⇌ ADP + H+ + Sedoheptulose 1,7-bisphosphate in the cytosol. ATP:Sedoheptulose 7-phosphate 1-phosphotransferase (EC 2.7.1.11), encoded by FIC_RS03405.

Fatty acid activation
- ATP + CoA + octadecenoate → PPi + AMP + Octadecenoyl-CoA in the cytosol. fatty-acid--CoA ligase (octadecenoate), encoded by FIC_RS07830 and FIC_RS09185.

L-lysine biosynthesis I
- Pyruvate + L-Aspartate4-semialdehyde → 2 H2O + H+ + Dihydrodipicolinate in the cytosol. L-Aspartate-4-semialdehyde hydro-lyase (adding pyruvate and cyclizing) (EC 4.2.1.52), no gene assigned.

Lipid A-core biosynthesis (E. coli K-12)
- 3 H+ + kdo2-lipid a + ADP-L-glycero-D-manno-heptose → ADP + heptosyl-kdo2-lipidA in the cytosol. heptosyltransferase I (LPS core synthesis) (EC 2.4.-.-), no gene assigned.
- ADP-L-glycero-D-manno-heptose + heptosyl-kdo2-lipidA → ADP + heptosyl-heptosyl-kdo2-lipidA in the cytosol. heptosyltransferase II (LPS core synthesis) (EC 2.-.-.-), no gene assigned.

Teichoic acid biosynthesis
- Isopentenyldiphosphate + all-trans-Hexaprenyl diphosphate → PPi + H+ + all-trans-Heptaprenyl diphosphate in the cytosol. trans-hexaprenyltranstransferase (EC 2.5.1.-, 2.5.1.30), no gene assigned.

Threonine and Lysine Metabolism
- NADPH + NH3 + 2 H+ + tetrahydrodipicolinate → NADP + meso-2,6-Diaminopimelate in the cytosol. diaminopimelate dehydrogenase, no gene assigned.

Methionine and cysteine metabolism
- L-Cysteine + O-Succinyl-L-homoserine → Succinate + H+ + Cystathionine in the cytosol. O-Succinyl-L-homoserine succinate-lyase (adding cysteine) (EC 2.5.1.48), no gene assigned.

Toluene degradation
- H2O + NADP + p-Hydroxybenzaldehyde → NADPH + 2 H+ + 4-Hydroxybenzoate in the cytosol. 4-Hydroxybenzaldehyde:NADP+ oxidoreductase (EC 1.2.1.7), no gene assigned.

Fatty acid synthesis
- 16 NADPH + 15 H+ + Acetoacetyl-ACP + 7 Malonyl-acyl-carrierprotein- → 8 H2O + 16 NADP + 7 CO2 + 7 ACP + Octadecanoyl-ACP in the cytosol. Fatty acid biosynthesis (n-C18:0), no gene assigned.